Organism: Prasinoderma coloniale
Source: MapMan bin assignment (PLAZA 5.0)

Genes assigned to this bin (1):
- PRCOL_00000118

MapMan bin: Protein biosynthesis > ribosome biogenesis > large ribosomal subunit (LSU) > LSU proteome > component RPL37
Identifier: 17.1.2.1.39
Parent bin: Protein biosynthesis > ribosome biogenesis > large ribosomal subunit (LSU) > LSU proteome
